aerobic respiration III (alternative oxidase pathway) in Paragemmobacter aquarius
Subsystem of Gemmobacter-aquarius (paromita98/RECONSTRUCTION-OF-GENOME-SCALE-METABOLIC-MODEL), a genome-scale metabolic model of Paragemmobacter aquarius. It holds 9 reactions and 5 genes.

1. quinone reductase, EC 1.6.5.2
   H+ + NADH + Menaquinone 7 → NAD + mql7  (cytosol)

2. NADH:ubiquinone oxidoreductase, EC 1.6.5.9
   H+ + NADH + Q → NAD + QH2  (cytosol)
   Genes: (NZ_CP028918_1_1199483_1200616 or NZ_CP028918_1_43960_45177) and NZ_CP028918_1_1203695_1204690

3. fumarate reductase, EC 1.3.5.1
   Fumarate + Menaquinol 8 → Succinate + Menaquinone 8  (cytosol)
   Genes: NZ_CP028918_1_2706923_2706237

4. fumarate reductase complex (i.e. FRD, involved in anaerobic respiration, repressed in aerobic respiration), EC 1.3.5.1
   Succinate + Ubiquinone-8 → Fumarate + Ubiquinol-8  (cytosol)
   Genes: NZ_CP028918_1_2706923_2706237 or NZ_CP028918_1_2709538_2707760

5. fumarate reductase, EC 1.3.5.1
   Fumarate + 2-Demethylmenaquinol 8 → Succinate + 2-Demethylmenaquinone 8  (cytosol)
   Genes: NZ_CP028918_1_2706923_2706237

6. Succinic dehydrogenase, EC 1.3.5.1
   Succinate + Ubiquinone-6 → Fumarate + Ubiquinol-6  (cytosol)
   Genes: NZ_CP028918_1_2706923_2706237 or NZ_CP028918_1_2709538_2707760

7. succinate dehydrogenase (menaquinol 7:0 proton), EC 1.3.5.1
   Fumarate [cytosol] + mql7 [extracellular space] ⇌ Succinate [cytosol] + Menaquinone 7 [extracellular space]
   Genes: NZ_CP028918_1_2706923_2706237

8. succinate dehydrogenase (methylmenaquinol 7: 0proton), EC 1.3.5.1
   Fumarate [cytosol] + methymenaquinol 7 [extracellular space] → Succinate [cytosol] + methylmenaquinone 7 [extracellular space]
   Genes: NZ_CP028918_1_2706923_2706237

9. quinone reductase, EC 1.6.5.2
   H+ + NADH + 2-Demethylmenaquinone 8 → NAD + 2-Demethylmenaquinol 8  (cytosol)